L-kynurenine degradation in Seonamhaeicola sediminis

Class: Amino-acid degradation. Proteins placed by automatic annotation (unreviewed entries).

Sub-pathway: L-alanine and anthranilate from L-kynurenine
Step 1 of 1: kynureninase (EC 3.7.1.3). Genes: kynU (E1J38_004660, A0A562YFM5)
  L-kynurenine + H2O = anthranilate + L-alanine + H(+) [RHEA:16813]
  3-hydroxy-L-kynurenine + H2O = 3-hydroxyanthranilate + L-alanine + H(+) [RHEA:25143]
